# Protein homeostasis > autophagy > phagophore expansion > ATG8-binding cargo receptor activities > cargo receptor protein (NBR1)

Organism: Aegilops tauschii
Source: MapMan bin assignment (PLAZA 5.0)

Genes assigned to this bin (2):
- AET2Gv20758600
- AET6Gv20554900

Identifier: 19.3.3.1.2
Parent bin: Protein homeostasis > autophagy > phagophore expansion > ATG8-binding cargo receptor activities
